# Photosynthesis > photophosphorylation > linear electron flow > ferredoxin electron carrier activities > non-NADP-reduction-targeted ferredoxin (FdC)

Organism: Arabidopsis thaliana
Source: MapMan bin assignment (PLAZA 5.0)

Genes assigned to this bin (2):
- FdC1 (2Fe-2S ferredoxin-like superfamily protein)
- FdC2 (2Fe-2S ferredoxin-like superfamily protein)

Identifier: 1.1.5.1.2
Parent bin: Photosynthesis > photophosphorylation > linear electron flow > ferredoxin electron carrier activities
